Pathway: Pentose and glucuronate interconversions - Chondrinema litorale
KEGG pathway clit00040
Organism: Chondrinema litorale (Prokaryotes > Bacteria > Bacteroidota > Chondrinema)
Derived from the reference map by orthology, which does not show that the pathway is active here.
Class: Metabolism > Carbohydrate metabolism

## Reactions
UDP-glucose <=> UDP-glucuronate. UDP-glucose + H2O + 2 NAD+ <=> UDP-glucuronate + 2 NADH + 2 H+ (R00286, EC 1.1.1.22). Catalysed by UDPglucose 6-dehydrogenase: OQ292_05970, OQ292_12220.
beta-D-Glucuronoside => D-Glucuronate. H2O + beta-D-Glucuronoside <=> D-Glucuronate + Alcohol (R01478, EC 3.2.1.31). Catalysed by beta-glucuronidase: OQ292_23530, OQ292_24475, uidA (OQ292_27535), OQ292_34715.
D-Xylulose <=> D-Xylulose 5-phosphate. ATP + D-Xylulose <=> ADP + D-Xylulose 5-phosphate (R01639, EC 2.7.1.17). Catalysed by xylulokinase: OQ292_15380.
Pectin => Pectate. Pectin + n H2O <=> n Methanol + Pectate (R02362, EC 3.1.1.11). Catalysed by pectinesterase: OQ292_16095.
D-Glucose 1-phosphate => UDP-glucose. UTP + D-Glucose 1-phosphate <=> Diphosphate + UDP-glucose (R00289, EC 2.7.7.9). Catalysed by UTP--glucose-1-phosphate uridylyltransferase: galU (OQ292_00185).
D-Glucuronate <=> D-Fructuronate (R01482, EC 5.3.1.12). Catalysed by glucuronate isomerase: uxaC (OQ292_13520).
D-Mannonate <=> 2-Dehydro-3-deoxy-D-gluconate. D-Mannonate <=> 2-Dehydro-3-deoxy-D-gluconate + H2O (R05606, EC 4.2.1.8). Catalysed by mannonate dehydratase: uxuA (OQ292_01660), uxuA (OQ292_32170).
D-Galacturonate <=> D-Tagaturonate (R01983, EC 5.3.1.12). Catalysed by glucuronate isomerase: uxaC.
D-Tagaturonate => D-Altronate. D-Altronate + NAD+ <=> D-Tagaturonate + NADH + H+ (R02555, EC 1.1.1.58). Catalysed by tagaturonate reductase: OQ292_13485.
3-Dehydro-L-gulonate <=> (4R,5S)-4,5,6-Trihydroxy-2,3-dioxohexanoate. 3-Dehydro-L-gulonate + NAD+ <=> (4R,5S)-4,5,6-Trihydroxy-2,3-dioxohexanoate + NADH + H+ (R02637, EC 1.1.1.130). Catalysed by 3-dehydro-L-gulonate 2-dehydrogenase: yiaK (OQ292_23085).
3-Dehydro-L-gulonate <=> (4R,5S)-4,5,6-Trihydroxy-2,3-dioxohexanoate. 3-Dehydro-L-gulonate + NADP+ <=> (4R,5S)-4,5,6-Trihydroxy-2,3-dioxohexanoate + NADPH + H+ (R02639, EC 1.1.1.130). Catalysed by 3-dehydro-L-gulonate 2-dehydrogenase: yiaK.
L-Xylulose <=> L-Lyxose (R01906, EC 5.3.1.-). Catalysed by L-rhamnose isomerase / sugar isomerase: OQ292_18090.
D-Xylose <=> D-Xylulose (R01432, EC 5.3.1.5). Catalysed by xylose isomerase: xylA (OQ292_15385).
Xylitol => D-Xylose. Xylitol + Oxygen <=> D-Xylose + Hydrogen peroxide (R07152, EC 1.1.3.41). Catalysed by alditol oxidase: OQ292_21005.
4-(4-Deoxy-alpha-D-gluc-4-enuronosyl)-D-galacturonate => 5-Dehydro-4-deoxy-D-glucuronate. 4-(4-Deoxy-alpha-D-gluc-4-enuronosyl)-D-galacturonate <=> 2 5-Dehydro-4-deoxy-D-glucuronate (R04382, EC 4.2.2.6). Catalysed by oligogalacturonide lyase: OQ292_23555.
5-Dehydro-4-deoxy-D-glucuronate <=> (4S)-4,6-Dihydroxy-2,5-dioxohexanoate (R04383, EC 5.3.1.17). Catalysed by 4-deoxy-L-threo-5-hexosulose-uronate ketol-isomerase: kduI (OQ292_07315).
Digalacturonate => 4-Deoxy-L-threo-hex-4-enopyranuronate. Digalacturonate <=> 4-Deoxy-L-threo-hex-4-enopyranuronate + D-Galacturonate (R13198, EC 4.2.2.6). Catalysed by oligogalacturonide lyase: OQ292_23555.
4-Deoxy-L-threo-hex-4-enopyranuronate <=> 5-Dehydro-4-deoxy-D-glucuronate (R13196, EC 4.2.99.25). Catalysed by unsaturated pyranuronate lyase: OQ292_34425.
2-Dehydro-3-deoxy-D-gluconate <=> (4S)-4,6-Dihydroxy-2,5-dioxohexanoate. 2-Dehydro-3-deoxy-D-gluconate + NAD+ <=> (4S)-4,6-Dihydroxy-2,5-dioxohexanoate + NADH + H+ (R01542, EC 1.1.1.127). Catalysed by 2-dehydro-3-deoxy-D-gluconate 5-dehydrogenase: OQ292_07310.
D-Tagaturonate <=> D-Fructuronate (R11624, EC 5.1.2.7). Catalysed by tagaturonate epimerase: OQ292_17580.
D-Ribulose 5-phosphate <=> D-Xylulose 5-phosphate (R01529, EC 5.1.3.1). Catalysed by ribulose-phosphate 3-epimerase: OQ292_17095, rpe (OQ292_19025).
D-Ribulose <=> D-Ribulose 5-phosphate. ATP + D-Ribulose <=> ADP + D-Ribulose 5-phosphate (R01526, EC 2.7.1.16). Catalysed by L-ribulokinase: OQ292_33645.
L-Arabinose <=> L-Ribulose (R01761, EC 5.3.1.4). Catalysed by L-arabinose isomerase: OQ292_33310, araA (OQ292_33660).
L-Ribulose <=> L-Ribulose 5-phosphate. ATP + L-Ribulose <=> ADP + L-Ribulose 5-phosphate (R02439, EC 2.7.1.16). Catalysed by L-ribulokinase: OQ292_33645.
L-Ribulose 5-phosphate <=> D-Xylulose 5-phosphate (R05850, EC 5.1.3.4). Catalysed by L-ribulose-5-phosphate 4-epimerase: OQ292_33650.
